Sucrose metabolism in Acinetobacter apis

Class: Glycan biosynthesis. Proteins placed by automatic annotation (unreviewed entries).

Other members. Genes: SAMN05444584_1787 (A0A217EHZ8)
